Drug metabolism - other enzymes in Klebsiella africana
Subsystem of 2489010.4 (emmamglass/ProbioticsAndWomensHealth), a genome-scale metabolic model of Klebsiella africana. It holds 13 reactions and 15 genes.
The model file names no subsystems; reactions are grouped by the subsystem or pathway that their identifiers have in BiGG, VMH, KEGG or MetaCyc, so a group may be only a fragment of its pathway.
Gene identifiers with a prefix, such as mfj:MFLOJ_40720, appear to be sequence matches in KEGG and can belong to other species.

1. acetyl-CoA:acetylhydrazine N-acetyltransferase, EC 2.3.1.5
   Acetylhydrazine + Acetyl-CoA → Diacetylhydrazine + CoA  (cytosol)
   Genes: mfj:MFLOJ_40720

2. acetyl-CoA: isoniazid N-acetyltransferase, EC 2.3.1.5
   Isoniazid + Acetyl-CoA → N-Acetylisoniazid + CoA  (cytosol)
   Genes: mfj:MFLOJ_40720

3. 5'-deoxy-5-fluorocytidine aminohydrolase, EC 3.5.4.5
   5'-Deoxy-5-fluorocytidine + H2O + H+ ⇌ Doxifluridine + NH3  (cytosol)
   Genes: dau:Daud_2046 or kpe:KPK_1584 or salf:SMD44_00791

4. 6-Methylthiopurine 5'-Monophosphate Ribonucleotide:Diphosphate Phospho-D-Ribosyltransferase, EC 2.4.2.8
   6-Methylmercaptopurine + PRPP ⇌ 6-Methylthioinosine-5'-monophosphate + PPi + H+  (cytosol)
   Genes: paeu:BN889_05176 or kva:Kvar_4249

5. 6-Thioinosine 5'-Monophosphate:Diphosphate Phospho-D-Ribosyltransferase, EC 2.4.2.8
   Mercaptopurine + PRPP ⇌ 6-Thioinosine 5'-monophosphate + PPi + H+  (cytosol)
   Genes: paeu:BN889_05176 or kva:Kvar_4249

6. 6-thioinosine 5'-monophosphate:NAD+ oxidoreductase, EC 1.1.1.205
   H2O + NAD + 6-Thioinosine 5'-monophosphate ⇌ 6-Thioxanthine 5'-monophosphate + NADH + H+  (cytosol)
   Genes: kpn:KPN_02834 or cbla:CBLAS_0458

7. 6-Thioxanthine 5'-Monophosphate:L-Glutamine Amido-Ligase (Amp-Forming), EC 6.3.5.2
   H2O + ATP + L-Glutamine + 6-Thioxanthine 5'-monophosphate ⇌ 6-Thioguanosine monophosphate + PPi + AMP + L-Glutamate + 3 H+  (cytosol)
   Genes: kpt:VK055_0707 or kpn:KPN_02833 or kpi:D364_09315

8. 6-Thioguanosine Monophosphate:Diphosphate Phospho-D-Ribosyltransferase, EC 2.4.2.8
   Thioguanine + PRPP ⇌ 6-Thioguanosine monophosphate + PPi + H+  (cytosol)
   Genes: paeu:BN889_05176 or kva:Kvar_4249

9. 5'-deoxy-5-fluorouridine:phosphate deoxy-alpha-D-ribosyltransferase, EC 2.4.2.4
   5-FU + 5-Deoxyribose-1-phosphate → Phosphate + Doxifluridine  (cytosol)
   Genes: kqv:B8P98_23920

10. 5-fluorodeoxyuridine:phosphate deoxy-alpha-D-ribosyltransferase, EC 2.4.2.4
   deoxyribose-1-phosphate + 5-FU → Floxuridine + Phosphate  (cytosol)
   Genes: kqv:B8P98_23920

11. ATP:5-fluorodeoxyuridine 5'-phosphotransferase, EC 2.7.1.21
   ATP + Floxuridine ⇌ 5-Fluorodeoxyuridine monophosphate + ADP + H+  (cytosol)
   Genes: kqv:B8P98_11400

12. 5-fluorouridine:phosphate alpha-D-ribosyltransferase, EC 2.4.2.3
   Ribose 1-phosphate + 5-FU → 5-Fluorouridine + Phosphate  (cytosol)
   Genes: kpn:KPN_04327

13. ATP:5-fluorouridine 5'-phosphotransferase, EC 2.7.1.48
   ATP + 5-Fluorouridine ⇌ 5-Fluorouridine monophosphate + ADP + H+  (cytosol)
   Genes: kpn:KPN_02519